Regulon: SapurV1A.0937s0080 targets
Species: Salix purpurea
Database: PlantRegMap
Method: promoter scan with the factor's binding motif, no further support

Genes with the motif in their promoter (715):
SapurV1A.0001s0040, SapurV1A.0001s0050, SapurV1A.0001s1180, SapurV1A.0001s1290, SapurV1A.0001s1300, SapurV1A.0001s1310, SapurV1A.0001s1320, SapurV1A.0001s2130, SapurV1A.0002s0510, SapurV1A.0003s0700, SapurV1A.0004s0510, SapurV1A.0004s1080, SapurV1A.0005s0740, SapurV1A.0005s1390, SapurV1A.0006s0120, SapurV1A.0007s0550, SapurV1A.0007s0900, SapurV1A.0009s0860, SapurV1A.0010s0940, SapurV1A.0010s0960, SapurV1A.0010s1230, SapurV1A.0011s0010, SapurV1A.0011s0060, SapurV1A.0011s0740, SapurV1A.0011s0760,
SapurV1A.0012s0020, SapurV1A.0012s0030, SapurV1A.0012s0460, SapurV1A.0013s0150, SapurV1A.0014s0070, SapurV1A.0014s0850, SapurV1A.0014s0860, SapurV1A.0015s0180, SapurV1A.0015s0280, SapurV1A.0015s0440, SapurV1A.0015s0800, SapurV1A.0016s0200, SapurV1A.0017s0600, SapurV1A.0018s0140, SapurV1A.0018s0640, SapurV1A.0019s0710, SapurV1A.0020s0560, SapurV1A.0021s0570, SapurV1A.0021s0590, SapurV1A.0021s0910, SapurV1A.0021s0980, SapurV1A.0022s0070, SapurV1A.0022s0230, SapurV1A.0022s0410, SapurV1A.0022s0470,
SapurV1A.0023s0100, SapurV1A.0023s0250, SapurV1A.0026s0100, SapurV1A.0029s0600, SapurV1A.0029s0700, SapurV1A.0030s0480, SapurV1A.0032s0660, SapurV1A.0033s0170, SapurV1A.0033s0590, SapurV1A.0034s0110, SapurV1A.0034s0330, SapurV1A.0034s0430, SapurV1A.0035s0280, SapurV1A.0035s0720, SapurV1A.0036s0680, SapurV1A.0036s0710, SapurV1A.0036s1280, SapurV1A.0037s0680, SapurV1A.0038s0020, SapurV1A.0038s0040, SapurV1A.0038s0170, SapurV1A.0039s0330, SapurV1A.0040s0370, SapurV1A.0042s0110, SapurV1A.0042s0240,
SapurV1A.0042s0400, SapurV1A.0042s0490, SapurV1A.0043s0090, SapurV1A.0043s0370, SapurV1A.0045s0360, SapurV1A.0045s0520, SapurV1A.0046s0110, SapurV1A.0046s0200, SapurV1A.0047s0200, SapurV1A.0047s0210, SapurV1A.0047s0250, SapurV1A.0048s0320, SapurV1A.0049s0280, SapurV1A.0049s0400, SapurV1A.0049s0460, SapurV1A.0051s0450, SapurV1A.0053s0160, SapurV1A.0053s0460, SapurV1A.0054s0100, SapurV1A.0055s0190, SapurV1A.0056s0490, SapurV1A.0057s0380, SapurV1A.0057s0620, SapurV1A.0058s0530, SapurV1A.0059s0030,
SapurV1A.0059s0760, SapurV1A.0060s0480, SapurV1A.0061s0240, SapurV1A.0061s0270, SapurV1A.0061s0480, SapurV1A.0062s0070, SapurV1A.0062s0310, SapurV1A.0063s0510, SapurV1A.0066s0260, SapurV1A.0066s0270, SapurV1A.0066s0450, SapurV1A.0066s0490, SapurV1A.0067s0090, SapurV1A.0067s0420, SapurV1A.0067s0470, SapurV1A.0067s0590, SapurV1A.0068s0080, SapurV1A.0069s0020, SapurV1A.0069s0050, SapurV1A.0070s0170, SapurV1A.0071s0220, SapurV1A.0072s0110, SapurV1A.0077s0250, SapurV1A.0078s0130, SapurV1A.0080s0140,
SapurV1A.0080s0180, SapurV1A.0081s0100, SapurV1A.0083s0250, SapurV1A.0084s0080, SapurV1A.0086s0290, SapurV1A.0086s0530, SapurV1A.0088s0430, SapurV1A.0089s0050, SapurV1A.0089s0620, SapurV1A.0095s0170, SapurV1A.0096s0410, SapurV1A.0097s0190, SapurV1A.0098s0180, SapurV1A.0099s0210, SapurV1A.0100s0140, SapurV1A.0102s0060, SapurV1A.0103s0180, SapurV1A.0104s0140, SapurV1A.0106s0120, SapurV1A.0106s0360, SapurV1A.0106s0370, SapurV1A.0111s0220, SapurV1A.0112s0130, SapurV1A.0114s0480, SapurV1A.0115s0410,
SapurV1A.0118s0260, SapurV1A.0118s0580, SapurV1A.0120s0070, SapurV1A.0121s0030, SapurV1A.0124s0110, SapurV1A.0124s0200, SapurV1A.0125s0520, SapurV1A.0125s0560, SapurV1A.0126s0240, SapurV1A.0129s0100, SapurV1A.0129s0280, SapurV1A.0133s0170, SapurV1A.0133s0430, SapurV1A.0134s0300, SapurV1A.0138s0160, SapurV1A.0139s0200, SapurV1A.0139s0340, SapurV1A.0140s0010, SapurV1A.0144s0090, SapurV1A.0144s0240, SapurV1A.0145s0250, SapurV1A.0149s0540, SapurV1A.0150s0160, SapurV1A.0150s0330, SapurV1A.0153s0170,
SapurV1A.0153s0390, SapurV1A.0153s0540, SapurV1A.0154s0020, SapurV1A.0155s0210, SapurV1A.0158s0130, SapurV1A.0158s0160, SapurV1A.0158s0210, SapurV1A.0160s0010, SapurV1A.0164s0400, SapurV1A.0164s0420, SapurV1A.0165s0140, SapurV1A.0166s0020, SapurV1A.0166s0380, SapurV1A.0166s0390, SapurV1A.0168s0290, SapurV1A.0168s0400, SapurV1A.0168s0510, SapurV1A.0171s0250, SapurV1A.0176s0140, SapurV1A.0176s0320, SapurV1A.0178s0050, SapurV1A.0180s0120, SapurV1A.0181s0290, SapurV1A.0182s0040, SapurV1A.0183s0190,
SapurV1A.0185s0130, SapurV1A.0186s0240, SapurV1A.0187s0120, SapurV1A.0187s0210, SapurV1A.0187s0310, SapurV1A.0187s0360, SapurV1A.0190s0100, SapurV1A.0190s0120, SapurV1A.0192s0180, SapurV1A.0194s0080, SapurV1A.0194s0210, SapurV1A.0195s0130, SapurV1A.0195s0300, SapurV1A.0198s0210, SapurV1A.0199s0160, SapurV1A.0199s0270, SapurV1A.0200s0040, SapurV1A.0201s0030, SapurV1A.0203s0020, SapurV1A.0203s0280, SapurV1A.0203s0300, SapurV1A.0204s0110, SapurV1A.0205s0220, SapurV1A.0207s0190, SapurV1A.0208s0010,
SapurV1A.0208s0190, SapurV1A.0211s0200, SapurV1A.0212s0210, SapurV1A.0213s0350, SapurV1A.0214s0020, SapurV1A.0218s0040, SapurV1A.0221s0070, SapurV1A.0223s0050, SapurV1A.0224s0010, SapurV1A.0227s0160, SapurV1A.0228s0150, SapurV1A.0230s0260, SapurV1A.0230s0270, SapurV1A.0234s0180, SapurV1A.0234s0200, SapurV1A.0235s0240, SapurV1A.0237s0160, SapurV1A.0237s0190, SapurV1A.0237s0410, SapurV1A.0239s0310, SapurV1A.0240s0070, SapurV1A.0242s0140, SapurV1A.0243s0060, SapurV1A.0244s0200, SapurV1A.0245s0090,
SapurV1A.0250s0090, SapurV1A.0251s0090, SapurV1A.0253s0250, SapurV1A.0258s0210, SapurV1A.0263s0350, SapurV1A.0263s0360, SapurV1A.0263s0370, SapurV1A.0263s0380, SapurV1A.0264s0200, SapurV1A.0264s0380, SapurV1A.0266s0110, SapurV1A.0267s0160, SapurV1A.0267s0260, SapurV1A.0271s0150, SapurV1A.0271s0240, SapurV1A.0271s0250, SapurV1A.0277s0060, SapurV1A.0277s0270, SapurV1A.0278s0060, SapurV1A.0278s0280, SapurV1A.0278s0290, SapurV1A.0280s0300, SapurV1A.0280s0310, SapurV1A.0284s0050, SapurV1A.0285s0060,
SapurV1A.0286s0110, SapurV1A.0288s0110, SapurV1A.0294s0230, SapurV1A.0299s0060, SapurV1A.0305s0100, SapurV1A.0310s0050, SapurV1A.0312s0290, SapurV1A.0315s0070, SapurV1A.0316s0210, SapurV1A.0317s0140, SapurV1A.0317s0150, SapurV1A.0317s0280, SapurV1A.0319s0050, SapurV1A.0321s0270, SapurV1A.0324s0080, SapurV1A.0329s0010, SapurV1A.0330s0210, SapurV1A.0337s0120, SapurV1A.0338s0110, SapurV1A.0338s0160, SapurV1A.0343s0060, SapurV1A.0344s0120, SapurV1A.0345s0340, SapurV1A.0347s0280, SapurV1A.0348s0020,
SapurV1A.0348s0140, SapurV1A.0350s0200, SapurV1A.0350s0270, SapurV1A.0351s0010, SapurV1A.0356s0330, SapurV1A.0358s0010, SapurV1A.0359s0050, SapurV1A.0359s0280, SapurV1A.0359s0310, SapurV1A.0361s0330, SapurV1A.0365s0020, SapurV1A.0365s0240, SapurV1A.0371s0200, SapurV1A.0372s0010, SapurV1A.0374s0260, SapurV1A.0377s0050, SapurV1A.0382s0220, SapurV1A.0384s0120, SapurV1A.0385s0130, SapurV1A.0388s0100, SapurV1A.0391s0260, SapurV1A.0393s0240, SapurV1A.0395s0050, SapurV1A.0398s0240, SapurV1A.0399s0140,
SapurV1A.0400s0120, SapurV1A.0404s0100, SapurV1A.0404s0180, SapurV1A.0404s0280, SapurV1A.0407s0310, SapurV1A.0408s0110, SapurV1A.0409s0130, SapurV1A.0411s0130, SapurV1A.0413s0040, SapurV1A.0419s0100, SapurV1A.0419s0260, SapurV1A.0420s0210, SapurV1A.0420s0340, SapurV1A.0422s0100, SapurV1A.0424s0180, SapurV1A.0425s0020, SapurV1A.0426s0100, SapurV1A.0427s0060, SapurV1A.0429s0240, SapurV1A.0430s0150, SapurV1A.0430s0160, SapurV1A.0438s0110, SapurV1A.0441s0240, SapurV1A.0442s0210, SapurV1A.0442s0330,
SapurV1A.0444s0120, SapurV1A.0451s0100, SapurV1A.0451s0220, SapurV1A.0452s0010, SapurV1A.0452s0030, SapurV1A.0452s0080, SapurV1A.0452s0170, SapurV1A.0453s0250, SapurV1A.0455s0120, SapurV1A.0457s0140, SapurV1A.0465s0110, SapurV1A.0466s0100, SapurV1A.0468s0020, SapurV1A.0468s0120, SapurV1A.0468s0350, SapurV1A.0470s0170, SapurV1A.0476s0160, SapurV1A.0477s0190, SapurV1A.0483s0050, SapurV1A.0484s0040, SapurV1A.0485s0160, SapurV1A.0487s0070, SapurV1A.0487s0090, SapurV1A.0488s0120, SapurV1A.0490s0030,
SapurV1A.0493s0260, SapurV1A.0493s0280, SapurV1A.0498s0110, SapurV1A.0498s0310, SapurV1A.0507s0020, SapurV1A.0507s0160, SapurV1A.0507s0220, SapurV1A.0510s0050, SapurV1A.0511s0150, SapurV1A.0516s0170, SapurV1A.0517s0010, SapurV1A.0517s0050, SapurV1A.0518s0060, SapurV1A.0523s0230, SapurV1A.0529s0150, SapurV1A.0531s0050, SapurV1A.0534s0050, SapurV1A.0534s0060, SapurV1A.0534s0110, SapurV1A.0534s0200, SapurV1A.0537s0080, SapurV1A.0539s0050, SapurV1A.0539s0120, SapurV1A.0539s0200, SapurV1A.0542s0040,
SapurV1A.0542s0090, SapurV1A.0543s0210, SapurV1A.0543s0260, SapurV1A.0544s0220, SapurV1A.0545s0130, SapurV1A.0546s0070, SapurV1A.0557s0090, SapurV1A.0557s0220, SapurV1A.0557s0230, SapurV1A.0559s0310, SapurV1A.0561s0010, SapurV1A.0579s0030, SapurV1A.0589s0080, SapurV1A.0591s0040, SapurV1A.0592s0050, SapurV1A.0593s0030, SapurV1A.0602s0030, SapurV1A.0604s0040, SapurV1A.0604s0050, SapurV1A.0606s0010, SapurV1A.0606s0020, SapurV1A.0606s0030, SapurV1A.0607s0010, SapurV1A.0607s0050, SapurV1A.0609s0070,
SapurV1A.0610s0130, SapurV1A.0616s0040, SapurV1A.0618s0100, SapurV1A.0619s0020, SapurV1A.0629s0070, SapurV1A.0629s0080, SapurV1A.0633s0200, SapurV1A.0635s0010, SapurV1A.0648s0110, SapurV1A.0650s0090, SapurV1A.0650s0140, SapurV1A.0654s0060, SapurV1A.0655s0120, SapurV1A.0659s0050, SapurV1A.0661s0070, SapurV1A.0663s0040, SapurV1A.0671s0090, SapurV1A.0673s0060, SapurV1A.0676s0150, SapurV1A.0676s0160, SapurV1A.0677s0120, SapurV1A.0677s0130, SapurV1A.0678s0160, SapurV1A.0685s0060, SapurV1A.0689s0090,
SapurV1A.0697s0070, SapurV1A.0700s0070, SapurV1A.0700s0120, SapurV1A.0701s0080, SapurV1A.0701s0090, SapurV1A.0701s0170, SapurV1A.0706s0150, SapurV1A.0709s0010, SapurV1A.0719s0020, SapurV1A.0720s0090, SapurV1A.0720s0100, SapurV1A.0722s0020, SapurV1A.0724s0110, SapurV1A.0724s0120, SapurV1A.0728s0020, SapurV1A.0730s0050, SapurV1A.0731s0170, SapurV1A.0733s0060, SapurV1A.0750s0060, SapurV1A.0759s0010, SapurV1A.0759s0020, SapurV1A.0760s0080, SapurV1A.0760s0130, SapurV1A.0761s0080, SapurV1A.0769s0050,
SapurV1A.0769s0180, SapurV1A.0779s0020, SapurV1A.0788s0030, SapurV1A.0790s0200, SapurV1A.0796s0130, SapurV1A.0798s0190, SapurV1A.0819s0020, SapurV1A.0819s0070, SapurV1A.0819s0090, SapurV1A.0839s0050, SapurV1A.0846s0030, SapurV1A.0854s0040, SapurV1A.0857s0090, SapurV1A.0858s0110, SapurV1A.0863s0130, SapurV1A.0865s0150, SapurV1A.0867s0090, SapurV1A.0869s0130, SapurV1A.0875s0010, SapurV1A.0883s0060, SapurV1A.0887s0110, SapurV1A.0892s0030, SapurV1A.0899s0140, SapurV1A.0904s0050, SapurV1A.0910s0050,
SapurV1A.0916s0020, SapurV1A.0916s0030, SapurV1A.0917s0100, SapurV1A.0919s0040, SapurV1A.0921s0020, SapurV1A.0924s0100, SapurV1A.0933s0060, SapurV1A.0933s0080, SapurV1A.0933s0160, SapurV1A.0957s0100, SapurV1A.0959s0030, SapurV1A.0973s0070, SapurV1A.0976s0170, SapurV1A.0977s0010, SapurV1A.0977s0020, SapurV1A.0997s0090, SapurV1A.0997s0100, SapurV1A.1007s0040, SapurV1A.1016s0010, SapurV1A.1020s0020, SapurV1A.1021s0070, SapurV1A.1022s0080, SapurV1A.1025s0010, SapurV1A.1029s0080, SapurV1A.1038s0130,
SapurV1A.1043s0110, SapurV1A.1050s0060, SapurV1A.1058s0040, SapurV1A.1059s0050, SapurV1A.1059s0080, SapurV1A.1060s0040, SapurV1A.1061s0050, SapurV1A.1069s0060, SapurV1A.1070s0150, SapurV1A.1075s0010, SapurV1A.1075s0030, SapurV1A.1076s0050, SapurV1A.1078s0120, SapurV1A.1081s0120, SapurV1A.1093s0010, SapurV1A.1093s0020, SapurV1A.1093s0030, SapurV1A.1105s0040, SapurV1A.1106s0040, SapurV1A.1107s0100, SapurV1A.1110s0060, SapurV1A.1116s0060, SapurV1A.1148s0050, SapurV1A.1150s0150, SapurV1A.1150s0160,
SapurV1A.1156s0150, SapurV1A.1157s0060, SapurV1A.1157s0080, SapurV1A.1161s0010, SapurV1A.1164s0080, SapurV1A.1176s0180, SapurV1A.1176s0200, SapurV1A.1179s0040, SapurV1A.1183s0030, SapurV1A.1184s0020, SapurV1A.1189s0060, SapurV1A.1190s0050, SapurV1A.1190s0070, SapurV1A.1194s0010, SapurV1A.1210s0020, SapurV1A.1216s0040, SapurV1A.1237s0100, SapurV1A.1241s0150, SapurV1A.1248s0040, SapurV1A.1253s0150, SapurV1A.1254s0050, SapurV1A.1254s0060, SapurV1A.1258s0110, SapurV1A.1289s0040, SapurV1A.1289s0050,
SapurV1A.1315s0020, SapurV1A.1321s0040, SapurV1A.1327s0080, SapurV1A.1332s0030, SapurV1A.1342s0010, SapurV1A.1355s0020, SapurV1A.1355s0080, SapurV1A.1366s0050, SapurV1A.1376s0010, SapurV1A.1387s0060, SapurV1A.1392s0050, SapurV1A.1401s0010, SapurV1A.1406s0060, SapurV1A.1411s0010, SapurV1A.1415s0030, SapurV1A.1423s0010, SapurV1A.1428s0060, SapurV1A.1433s0030, SapurV1A.1453s0050, SapurV1A.1456s0010, SapurV1A.1470s0060, SapurV1A.1480s0040, SapurV1A.1496s0090, SapurV1A.1528s0010, SapurV1A.1528s0020,
SapurV1A.1533s0040, SapurV1A.1544s0050, SapurV1A.1545s0020, SapurV1A.1568s0080, SapurV1A.1588s0070, SapurV1A.1597s0040, SapurV1A.1597s0050, SapurV1A.1606s0060, SapurV1A.1617s0110, SapurV1A.1621s0010, SapurV1A.1624s0010, SapurV1A.1630s0060, SapurV1A.1658s0020, SapurV1A.1664s0030, SapurV1A.1668s0020, SapurV1A.1670s0030, SapurV1A.1681s0020, SapurV1A.1709s0010, SapurV1A.1726s0050, SapurV1A.1749s0080, SapurV1A.1777s0020, SapurV1A.1786s0030, SapurV1A.1794s0020, SapurV1A.1797s0010, SapurV1A.1799s0010,
SapurV1A.1806s0010, SapurV1A.1817s0030, SapurV1A.1843s0030, SapurV1A.1846s0040, SapurV1A.1857s0010, SapurV1A.1864s0020, SapurV1A.1875s0030, SapurV1A.1878s0010, SapurV1A.1888s0030, SapurV1A.1893s0010, SapurV1A.1893s0020, SapurV1A.1913s0030, SapurV1A.1966s0010, SapurV1A.2000s0010, SapurV1A.2022s0030, SapurV1A.2022s0050, SapurV1A.2025s0020, SapurV1A.2044s0050, SapurV1A.2067s0010, SapurV1A.2069s0010, SapurV1A.2099s0020, SapurV1A.2116s0040, SapurV1A.2140s0050, SapurV1A.2151s0010, SapurV1A.2179s0020,
SapurV1A.2189s0020, SapurV1A.2189s0030, SapurV1A.2247s0010, SapurV1A.2264s0020, SapurV1A.2288s0010, SapurV1A.2368s0050, SapurV1A.2371s0030, SapurV1A.2376s0010, SapurV1A.2403s0010, SapurV1A.2426s0030, SapurV1A.2443s0020, SapurV1A.2443s0040, SapurV1A.2506s0010, SapurV1A.2506s0020, SapurV1A.2510s0010, SapurV1A.2541s0010, SapurV1A.2566s0010, SapurV1A.2641s0010, SapurV1A.2705s0020, SapurV1A.2783s0020, SapurV1A.2872s0010, SapurV1A.2885s0020, SapurV1A.2888s0020, SapurV1A.2931s0010, SapurV1A.2954s0010,
SapurV1A.2968s0020, SapurV1A.2984s0010, SapurV1A.3025s0010, SapurV1A.3120s0010, SapurV1A.3131s0020, SapurV1A.3198s0010, SapurV1A.3328s0010, SapurV1A.3380s0010, SapurV1A.3400s0030, SapurV1A.3400s0050, SapurV1A.3406s0040, SapurV1A.3509s0010, SapurV1A.3521s0010, SapurV1A.3601s0020, SapurV1A.3704s0010, SapurV1A.3706s0010, SapurV1A.3940s0010, SapurV1A.4118s0010, SapurV1A.4216s0010, SapurV1A.4440s0010, SapurV1A.4511s0010, SapurV1A.4868s0010, SapurV1A.4916s0010, SapurV1A.5048s0010, SapurV1A.5140s0010,
SapurV1A.5181s0010, SapurV1A.5196s0010, SapurV1A.5261s0010, SapurV1A.5270s0010, SapurV1A.5529s0010, SapurV1A.5626s0010, SapurV1A.6061s0010, SapurV1A.6061s0020, SapurV1A.6163s0010, SapurV1A.6340s0010, SapurV1A.6583s0010, SapurV1A.6625s0010, SapurV1A.6626s0010, SapurV1A.7286s0010, SapurV1A.8203s0010
